Protein modification > methylation > type-I arginine N-methyltransferase (PRMT10)
Brachypodium distachyon, MapMan bin assignment (PLAZA 5.0)

Identifier: 18.10.2
Parent bin: Protein modification > methylation

Genes assigned to this bin (1):
- LOC100826165 (protein arginine N-methyltransferase PRMT10)
